Cell cycle organisation > cytokinesis > preprophase microtubule organization > TON1-TRM-PP2A (TTP) preprophase band formation complex > catalytic component PP2A-phosphatase
Magnolia biondii, MapMan bin assignment (PLAZA 5.0)

Identifier: 13.4.1.2.3
Parent bin: Cell cycle organisation > cytokinesis > preprophase microtubule organization > TON1-TRM-PP2A (TTP) preprophase band formation complex

Genes assigned to this bin (2):
- MBI05_g23634_MAGBIO
- MBI04_g09735_MAGBIO
